AMP biosynthesis via salvage pathway in Corynebacterium lowii

Class: Purine metabolism. Proteins placed by automatic annotation (unreviewed entries).

Sub-pathway: AMP from ADP
Step 1 of 1: adenylate kinase (EC 2.7.4.3). Genes: adk (Clow_00464, A0A0Q0YYE7)
  AMP + ATP = 2 ADP [RHEA:12973]

Sub-pathway: AMP from adenine
Step 1 of 1: adenine phosphoribosyltransferase (EC 2.4.2.7). Genes: apt (Clow_00693, A0A0Q0UEY4)
  AMP + diphosphate = 5-phospho-alpha-D-ribose 1-diphosphate + adenine [RHEA:16609]
